One subsystem of EMBL GEMs Sphingomonas haloaromaticamans P3, a genome-scale metabolic model of Sphingomonas haloaromaticamans P3: 27 reactions and 17 genes.
The model file names no subsystems; reactions are grouped by the subsystem or pathway that their identifiers have in BiGG, VMH, KEGG or MetaCyc, so a group may be only a fragment of its pathway.

- D-Alanyl-D-alanine + H2O => 2 D-Alanine in the periplasm. D alanine D alanine dipeptidase (EC 3.4.13.22), no gene assigned.
- L-alanine-D-glutamate <=> L-alanine-L-glutamate in the cytosol. L-alanyl-gamma-glutamate epimerase (EC 5.1.1.20), encoded by WP_070935583.1.
- L-alanine-L-glutamate + H2O => L-Alanine + L-Glutamate in the cytosol. L-alanyl-gamma-L-glutamate peptidase (EC 3.4.13.18), no gene assigned.
- H2O + Three disacharide linked murein units (tetrapeptide crosslinked tetrapeptide (A2pm->D-ala) & tetrapeptide corsslinked tetrapeptide (A2pm->D-ala)) (middle of chain) => Three disacharide linked murein units (tetrapeptide crosslinked tetrapeptide (A2pm->D-ala), one uncrosslinked tetrapaptide) (middle of chain) in the periplasm. Murein D,D-endopeptidase (murein4px4px4p) (periplasm), no gene assigned.
- Three disacharide linked murein units (tetrapeptide crosslinked tetrapeptide (A2pm->D-ala), one uncrosslinked tetrapaptide) (middle of chain) => N-Acetyl-D-glucosamine(anhydrous)N-Acetylmuramyl-tetrapeptide + Two disacharide linked murein units, tetrapeptide corsslinked tetrapeptide (A2pm->D-ala) (middle of chain) in the periplasm. Murein lytic transglycosylase (murein4px4p4p) (periplasm), encoded by WP_070933054.1 or WP_070933658.1 or WP_070933778.1 or WP_070933886.1 or WP_084653583.1.
- N-Acetyl-D-glucosamine(anhydrous)N-Acetylmuramyl-tetrapeptide [periplasm] + H+ [periplasm] => N-Acetyl-D-glucosamine(anhydrous)N-Acetylmuramyl-tetrapeptide [cytosol] + H+ [cytosol]. GlcNAc-anhMurNAc tetrapeptide transport in via proton symport (periplasm), encoded by WP_070933997.1.
- N-Acetyl-D-glucosamine(anhydrous)N-Acetylmuramyl-tetrapeptide + H2O => L-alanine-D-glutamate-meso-2,6-diaminoheptanedioate-D-alanine + N-Acetyl-D-glucosamine(anhydrous)N-Acetylmuramic acid in the cytosol. N-Acetyl-D-glucosamine(anhydrous)N-Acetylmuramyl-tetrapeptide amidase, encoded by WP_070934288.1.
- L-alanine-D-glutamate-meso-2,6-diaminoheptanedioate-D-alanine + H2O => L-alanine-D-glutamate-meso-2,6-diaminoheptanedioate + D-Alanine in the cytosol. Tetrapeptide L,D-carboxypeptidase, no gene assigned.
- L-alanine-D-glutamate-meso-2,6-diaminoheptanedioate + ATP + UDP-N-acetylmuramate => ADP + H+ + Phosphate + UDP-N-acetylmuramoyl-L-alanyl-D-gamma-glutamyl-meso-2,6-diaminopimelate in the cytosol. UDP-N-acetylmuramate:L-alanyl-gamma-D-glutamyl-meso-diaminopimelate ligase, no gene assigned.
- N-Acetyl-D-glucosamine(anhydrous)N-Acetylmuramic acid + H2O => N-Acetyl-D-glucosamine + 1,6-anhydrous-N-Acetylmuramate in the cytosol. N-Acetyl-D-glucosamine(anhydrous)N-Acetylmuramyl beta -1,4-N-acetylglucosaminidase, encoded by WP_070934451.1.
- N-Acetyl-D-glucosamine + ATP => N-Acetyl-D-glucosamine 6-phosphate + ADP + H+ in the cytosol. N-acetylglucosamine kinase (EC 2.7.1.59), no gene assigned.
- 1,6-anhydrous-N-Acetylmuramate + ATP + H2O => N-acetylmuramate 6-phosphate + ADP + H+ in the cytosol. 1,6-anhydrous-N-Acetylmuramate kinase, encoded by WP_084653232.1.
- N-Acetyl-D-glucosamine(anhydrous)N-Acetylmuramyl-tetrapeptide + H2O => N-Acetyl-D-glucosamine + 1,6-anhydrous-N-Acetylmuramyl-tetrapeptide in the cytosol. N-Acetyl-D-glucosamine(anhydrous)N-Acetylmuramyl-tetrapeptide beta -1,4-N-acetylglucosaminidase, encoded by WP_070934451.1.
- 1,6-anhydrous-N-Acetylmuramyl-tetrapeptide + H2O => L-alanine-D-glutamate-meso-2,6-diaminoheptanedioate-D-alanine + 1,6-anhydrous-N-Acetylmuramate in the cytosol. Anhydrous-N-Acetylmuramyl-tetrapeptide amidase, encoded by WP_070934288.1.
- H2O + Two disacharide linked murein units, tetrapeptide corsslinked tetrapeptide (A2pm->D-ala) (middle of chain) => Two linked disacharide tetrapeptide murein units (uncrosslinked, middle of chain) in the periplasm. Murein D,D-endopeptidase (murein4px4p) (periplasm), no gene assigned.
- Two linked disacharide tetrapeptide murein units (uncrosslinked, middle of chain) => 2 N-Acetyl-D-glucosamine(anhydrous)N-Acetylmuramyl-tetrapeptide in the periplasm. Murein lytic transglycosylase (murein4p4p) (periplasm), encoded by WP_070933054.1 or WP_070933658.1 or WP_070933778.1 or WP_070933886.1 or WP_084653583.1.
- H2O + Two disacharide linked murein units, tripeptide crosslinked tripeptide (A2pm->A2pm) (middle of chain) => Two linked disacharide tripeptide murein units (uncrosslinked, middle of chain) in the periplasm. Murein L,D-endopeptidase (murein3px3p) (periplasm), encoded by WP_015457980.1 or WP_015458599.1 or WP_070932753.1 or WP_070932881.1 or WP_084652818.1 or WP_084653469.1.
- Two linked disacharide tripeptide murein units (uncrosslinked, middle of chain) => 2 N-Acetyl-D-glucosamine(anhydrous)N-Acetylmuramyl-tripeptide in the periplasm. Murein lytic transglycosylase (murein3p3p) (periplasm), encoded by WP_070933054.1 or WP_070933658.1 or WP_070933778.1 or WP_070933886.1 or WP_084653583.1.
- N-Acetyl-D-glucosamine(anhydrous)N-Acetylmuramyl-tripeptide + H2O => L-alanine-D-glutamate-meso-2,6-diaminoheptanedioate + N-Acetyl-D-glucosamine(anhydrous)N-Acetylmuramic acid in the periplasm. N-Acetyl-D-glucosamine(anhydrous)N-Acetylmuramyl-tripeptide amidase (periplasm), encoded by WP_015458597.1.
- ATP [cytosol] + H2O [cytosol] + L-alanine-D-glutamate-meso-2,6-diaminoheptanedioate [periplasm] => L-alanine-D-glutamate-meso-2,6-diaminoheptanedioate [cytosol] + ADP [cytosol] + H+ [cytosol] + Phosphate [cytosol]. Tripeptide (LalaDgluMdap) transport via ABC system (periplasm), no gene assigned.
- N-Acetyl-D-glucosamine(anhydrous)N-Acetylmuramic acid [periplasm] + H+ [periplasm] => N-Acetyl-D-glucosamine(anhydrous)N-Acetylmuramic acid [cytosol] + H+ [cytosol]. GlcNAc-anhMurNAc transport in via proton symport (periplasm), encoded by WP_070933997.1.
- N-Acetyl-D-glucosamine(anhydrous)N-Acetylmuramyl-tripeptide [periplasm] + H+ [periplasm] => N-Acetyl-D-glucosamine(anhydrous)N-Acetylmuramyl-tripeptide [cytosol] + H+ [cytosol]. GlcNAc-anhMurNAc tripeptide transport in via proton symport (periplasm), encoded by WP_070933997.1.
- N-Acetyl-D-glucosamine(anhydrous)N-Acetylmuramyl-tripeptide + H2O => L-alanine-D-glutamate-meso-2,6-diaminoheptanedioate + N-Acetyl-D-glucosamine(anhydrous)N-Acetylmuramic acid in the cytosol. N-Acetyl-D-glucosamine(anhydrous)N-Acetylmuramyl-tripeptide amidase, encoded by WP_070934288.1.
- N-Acetyl-D-glucosamine(anhydrous)N-Acetylmuramyl-tripeptide + H2O => N-Acetyl-D-glucosamine + 1,6-anhydrous-N-Acetylmuramyl-tripeptide in the cytosol. N-Acetyl-D-glucosamine(anhydrous)N-Acetylmuramyl-tripeptide beta -1,4-N-acetylglucosaminidase, encoded by WP_070934451.1.
- 1,6-anhydrous-N-Acetylmuramyl-tripeptide + H2O => L-alanine-D-glutamate-meso-2,6-diaminoheptanedioate + 1,6-anhydrous-N-Acetylmuramate in the cytosol. Anhydrous-N-Acetylmuramyl-tripeptide amidase, encoded by WP_070934288.1.
- H2O + Two disacharide linked murein units, pentapeptide corsslinked tripeptide (A2pm->A2pm) (middle of chain) => Two linked disacharide pentapeptide and tripeptide murein units (uncrosslinked, middle of chain) in the periplasm. Murein L,D-endopeptidase (murein5px3p) (periplasm), encoded by WP_015457980.1 or WP_015458599.1 or WP_070932753.1 or WP_070932881.1 or WP_084652818.1 or WP_084653469.1.
- Two linked disacharide tetrapeptide and tripeptide murein units (uncrosslinked, middle of chain) => N-Acetyl-D-glucosamine(anhydrous)N-Acetylmuramyl-tripeptide + N-Acetyl-D-glucosamine(anhydrous)N-Acetylmuramyl-tetrapeptide in the periplasm. Murein lytic transglycosylase (murein4p3p) (periplasm), encoded by WP_070933054.1 or WP_070933658.1 or WP_070933778.1 or WP_070933886.1 or WP_084653583.1.

Subsystem: Murein Recycling